# Aminobenzoate degradation - Thermococcus cleftensis
KEGG pathway thm00627
Organism: Thermococcus cleftensis (Prokaryotes > Archaea > Methanobacteriota > Thermococcus)
Genes are placed on KEGG's reference pathway by orthology. The organism may not use every step.
Class: Metabolism > Xenobiotics biodegradation and metabolism

Reactions
Benzoyl phosphate => Benzoate. Benzoyl phosphate + H2O <=> Benzoate + Orthophosphate (R01421, EC 3.6.1.7). Catalysed by acylphosphatase: CL1_1231.
Phenol => 4-Hydroxybenzoate. 4-Hydroxybenzoate <=> Phenol + CO2 (R01238, EC 4.1.1.61). Catalysed by flavin prenyltransferase: CL1_2039.
